# Protein modification > phosphorylation > TKL protein kinase superfamily > protein kinase (LRR-XV)

Organism: Physcomitrium patens
Source: MapMan bin assignment (PLAZA 5.0)

Genes assigned to this bin (1):
- LOC112284801 (uncharacterized LOC112284801)

Identifier: 18.4.1.15
Parent bin: Protein modification > phosphorylation > TKL protein kinase superfamily
